A KEGG organism pathway
Organism: Thermomonas sp. HDW16 (Prokaryotes > Bacteria > other Gammaproteobacteria > Thermomonas)
Genes are placed on KEGG's reference pathway by orthology. The organism may not use every step.

Interactions and regulation (reference wiring, genes placed by orthology)
- Orthophosphate is linked to phoR (relation type not given).
- phoR activates phoB by phosphorylation.
- phoB induces expression of G7079_10665 [ALP].
- Magnesium cation is linked to G7079_13060 [phoQ] (relation type not given).
- G7079_13060 [phoQ] activates G7079_13065 [phoP] by phosphorylation.
- G7079_13065 [phoP] induces expression of G7079_08905 [phoN].
- Polymyxin B is linked to G7079_13060 [phoQ] (relation type not given).
- creC activates creB by phosphorylation.
- G7079_13270 [desK] activates G7079_13265 [desR] by phosphorylation.
- glnD activates G7079_00825 [glnB]/G7079_02080 [glnB]/G7079_05285 [glnB].
- G7079_00825 [glnB]/G7079_02080 [glnB]/G7079_05285 [glnB] activates G7079_00695 [glnL].
- G7079_00695 [glnL] activates ntrC by phosphorylation.
- ntrC induces expression of glnA.
- Nitrogen is linked to G7079_00695 [glnL] (relation type not given).
- G7079_12085 [pilS] activates the complex of G7079_12090 [pilR] + G7079_04365 [rpoN] by phosphorylation.
- The complex of G7079_12090 [pilR] + G7079_04365 [rpoN] induces expression of G7079_12095 [pilA]/G7079_12100 [pilA].
- The complex of G7079_11810 [pilJ] + G7079_11805 [chpA] + G7079_11815 [pilI] activates G7079_11825 [pilG] and G7079_08230 [pilH]/G7079_11820 [pilH] by phosphorylation.
- G7079_11805 [chpA] activates G7079_11800 [chpB] by phosphorylation.
- G7079_11800 [chpB] inhibits G7079_11810 [pilJ] by demethylation.
- G7079_05110 [algZ] activates G7079_00230 [algR] by phosphorylation.
- cis-11-Methyl-2-dodecenoic acid/12-Methyltetradecanoic acid is linked to G7079_07825 [rpfC] (relation type not given).
- G7079_07825 [rpfC] activates G7079_07830 [rpfG] by phosphorylation.
- G7079_07825 [rpfC] dissociates from G7079_07820 [rpfF].
- G7079_07830 [rpfG] acts indirectly on G7079_04365 [rpoN].

Genes
- phoR (G7079_10040): phosphate regulon sensor histidine kinase PhoR [K07636; EC 2.7.13.3]
- phoB (G7079_10035): phosphate regulon transcriptional regulatory protein PhoB [K07657]
- G7079_10665: alkaline phosphatase [K01077; EC 3.1.3.1]
- pstS (G7079_06045): phosphate ABC transporter substrate-binding protein PstS [K02040]
- pstS (G7079_06050): phosphate ABC transporter substrate-binding protein PstS [K02040]
- G7079_13060: two-component sensor histidine kinase [K07637; EC 2.7.13.3]
- G7079_13065: response regulator transcription factor [K07660]
- G7079_08905: phosphatase PAP2 family protein [K09474; EC 3.1.3.2]
- G7079_09690: DegQ family serine endoprotease [K04771; EC 3.4.21.107]
- creC (G7079_10110): two-component system sensor histidine kinase CreC [K07641; EC 2.7.13.3]
- creB (G7079_10115): two-component system response regulator CreB [K07663]
- G7079_02360: heme A synthase [K02259; EC 1.17.99.9]
- dnaA (G7079_01230): chromosomal replication initiator protein DnaA [K02313]
- G7079_09485: M15 family metallopeptidase [K08641; EC 3.4.13.22]
- G7079_04660: D-alanyl-D-alanine carboxypeptidase family protein [K07260; EC 3.4.17.14]
- G7079_05110: sensor histidine kinase [K08082; EC 2.7.13.3]
- G7079_00230: response regulator transcription factor [K08083]
- G7079_01265: ATP-binding cassette domain-containing protein [K09697; EC 7.2.2.4]
- G7079_01260: ABC transporter permease [K09696]
- G7079_05950: nitrate reductase subunit alpha [K00370; EC 1.7.5.1, 1.7.99.-]
- narH (G7079_05945): nitrate reductase subunit beta [K00371; EC 1.7.5.1, 1.7.99.-]
- narI (G7079_05935): respiratory nitrate reductase subunit gamma [K00374; EC 1.7.5.1, 1.7.99.-]
- narJ (G7079_05940): nitrate reductase molybdenum cofactor assembly chaperone [K00373]
- G7079_07370: response regulator [K07689]
- csrA (G7079_06305): carbon storage regulator CsrA [K03563]
- G7079_00890: response regulator [K07679; EC 2.7.13.3]
- G7079_04060: beta-lactamase family protein [K01467; EC 3.5.2.6]
- G7079_13270: sensor histidine kinase [K07778; EC 2.7.13.3]
- G7079_13265: response regulator transcription factor [K07693]
- glnD (G7079_05715): [protein-PII] uridylyltransferase [K00990; EC 2.7.7.59]
- G7079_00825: P-II family nitrogen regulator [K04751]
- G7079_02080: P-II family nitrogen regulator [K04751]
- G7079_05285: P-II family nitrogen regulator [K04751]
- G7079_00695: PAS domain-containing sensor histidine kinase [K07708; EC 2.7.13.3]
- ntrC (G7079_00690): nitrogen regulation protein NR(I) [K07712]
- glnA (G7079_00835): type I glutamate--ammonia ligase [K01915; EC 6.3.1.2]
- G7079_08970: thiolase family protein [K00626; EC 2.3.1.9]
- G7079_00645: acetyl-CoA C-acetyltransferase [K00626; EC 2.3.1.9]
- G7079_12085: PAS domain-containing sensor histidine kinase [K02668; EC 2.7.13.3]
- G7079_12090: sigma-54-dependent Fis family transcriptional regulator [K02667]
- G7079_04365: RNA polymerase factor sigma-54 [K03092]
- G7079_12095: prepilin-type N-terminal cleavage/methylation domain-containing protein [K02650]
- G7079_12100: prepilin-type N-terminal cleavage/methylation domain-containing protein [K02650]
- G7079_11810: methyl-accepting chemotaxis protein [K02660]
- G7079_11815: purine-binding chemotaxis protein CheW [K02659]
- G7079_11805: response regulator [K06596]
- G7079_11825: response regulator [K02657]
- G7079_08230: response regulator [K02658]
- G7079_11820: response regulator [K02658]
- G7079_11800: hypothetical protein [K06597]
- G7079_11795: chemotaxis protein CheW [K06598]
- G7079_07825: response regulator [K10715; EC 2.7.13.3]
- G7079_07830: two-component system response regulator [K13815]
- G7079_11690: Crp/Fnr family transcriptional regulator [K10914]
- crp (G7079_12745): cAMP-activated global transcriptional regulator CRP [K10914]
- G7079_02880: cyclic nucleotide-binding domain-containing protein [K10914]
- G7079_07820: crotonase/enoyl-CoA hydratase family protein [K13816]
- petA (G7079_05020): ubiquinol-cytochrome c reductase iron-sulfur subunit [K00411; EC 7.1.1.8]
- G7079_05025: cytochrome bc complex cytochrome b subunit [K00412]
- G7079_05030: cytochrome c1 [K00413]
- ccoN (G7079_05800): cytochrome-c oxidase, cbb3-type subunit I [K00404; EC 7.1.1.9]
- ccoO (G7079_05795): cytochrome-c oxidase, cbb3-type subunit II [K00405]
- G7079_05790: cbb3-type cytochrome c oxidase subunit 3 [K00407]
- ccoP (G7079_05785): cytochrome-c oxidase, cbb3-type subunit III [K00406]
- G7079_00630: cytochrome ubiquinol oxidase subunit I [K00425; EC 7.1.1.7]
- cydB (G7079_00625): cytochrome d ubiquinol oxidase subunit II [K00426; EC 7.1.1.7]
- G7079_03300: TolC family outer membrane protein [K12340]
- G7079_07010: polysaccharide export protein [K01991]
- G7079_06960: low molecular weight phosphotyrosine protein phosphatase [K25307; EC 3.1.3.48]
- G7079_02020: DUF4880 domain-containing protein [K07165]

Name of this pathway: Two-component system - Thermomonas sp. HDW16
KEGG pathway theh02020
Class: Environmental Information Processing > Signal transduction

Two-component signal transduction systems enable bacteria to sense, respond, and adapt to changes in their environment or in their intracellular state. Each two-component system consists of a sensor protein-histidine kinase (HK) and a response regulator (RR). In the prototypical two-component pathway, the sensor HK phosphorylates its own conserved His residue in response to a signal(s) in the environment. Subsequently, the phosphoryl group of HK is transferred onto a specific Asp residue on the RR. The activated RR can then effect changes in cellular physiology, often by regulating gene expression. Two-component pathways thus often enable cells to sense and respond to stimuli by inducing changes in transcription.
